Glutathione metabolism - Pigmentiphaga aceris
KEGG pathway pacr00480
Organism: Pigmentiphaga aceris (Prokaryotes > Bacteria > Betaproteobacteria > Pigmentiphaga)
Projected from a reference pathway through KEGG orthologs, so not all of it need apply to this organism.
Class: Metabolism > Metabolism of other amino acids

## Glutathione biosynthesis, glutamate => glutathione (module M00118, complete in this genome)
Step 1: L-Glutamate => gamma-L-Glutamyl-L-cysteine. ATP + L-Glutamate + L-Cysteine <=> ADP + Orthophosphate + gamma-L-Glutamyl-L-cysteine (R00894, EC 6.3.2.2). Catalysed by glutamate---cysteine ligase: FXN63_06995; glutamate---cysteine ligase / carboxylate-amine ligase: FXN63_00920.
Step 2: gamma-L-Glutamyl-L-cysteine => Glutathione. ATP + gamma-L-Glutamyl-L-cysteine + Glycine <=> ADP + Orthophosphate + Glutathione (R00497, EC 6.3.2.3). Catalysed by glutathione synthase: gshB (FXN63_26195).

## Further reactions
- 5-Oxoproline => L-Glutamate. ATP + 5-Oxoproline + 2 H2O <=> ADP + Orthophosphate + L-Glutamate (R00251, EC 3.5.2.9). Catalysed by 5-oxoprolinase (ATP-hydrolysing): FXN63_22845, FXN63_25725; 5-oxoprolinase (ATP-hydrolysing) subunit A: FXN63_08220.
- NADPH + Glutathione disulfide => NADP+ + Glutathione. 2 Glutathione + NADP+ <=> Glutathione disulfide + NADPH + H+ (R00115, EC 1.8.1.7). Catalysed by glutathione reductase (NADPH): gor (FXN63_10185).
- Glutathione => Glutathione disulfide. Hydrogen peroxide + 2 Glutathione <=> Glutathione disulfide + 2 H2O (R00274, EC 1.11.1.9). Catalysed by glutathione peroxidase: FXN63_02300, FXN63_12125, FXN63_25320.
- Glutathione => Cys-Gly + L-Glutamate. Glutathione + H2O <=> Cys-Gly + L-Glutamate (R00494, EC 3.4.19.13). Catalysed by gamma-glutamyltranspeptidase / glutathione hydrolase: ggt (FXN63_00410), FXN63_19575, FXN63_07885, ggt (FXN63_08280), FXN63_23630.
- Cys-Gly => Glycine + L-Cysteine. Cys-Gly + H2O <=> L-Cysteine + Glycine (R00899, EC 3.4.11.1, 3.4.11.2). Catalysed by leucyl aminopeptidase: FXN63_19065, FXN63_21835; aminopeptidase N: pepN (FXN63_17105).
- Glutathione + L-Amino acid => (5-L-Glutamyl)-L-amino acid + Cys-Gly. Glutathione + L-Amino acid <=> Cys-Gly + (5-L-Glutamyl)-L-amino acid (R01262, EC 2.3.2.2). Catalysed by gamma-glutamyltranspeptidase / glutathione hydrolase: ggt, FXN63_19575, FXN63_07885, FXN63_23630.
- RX + Glutathione => R-S-Glutathione. RX + Glutathione <=> Halide + R-S-Glutathione (R03522, EC 2.5.1.18). Catalysed by glutathione S-transferase: FXN63_01520, FXN63_01620, gstA (FXN63_01930), FXN63_02125, FXN63_14610, FXN63_20225, FXN63_10955, FXN63_17905, FXN63_19850, gstA (FXN63_20680), FXN63_21295, FXN63_12430, FXN63_04570, FXN63_25905, FXN63_13120.
- R-S-Glutathione => R-S-Cysteinylglycine + L-Glutamate. R-S-Glutathione + H2O <=> R-S-Cysteinylglycine + L-Glutamate (R03916, EC 2.3.2.2). Catalysed by gamma-glutamyltranspeptidase / glutathione hydrolase: ggt, FXN63_19575, FXN63_07885, FXN63_23630.
- R-S-Cysteinylglycine => S-Substituted L-cysteine + Glycine. R-S-Cysteinylglycine + H2O <=> S-Substituted L-cysteine + Glycine (R04951, EC 3.4.11.1, 3.4.11.2). Catalysed by leucyl aminopeptidase: FXN63_19065, FXN63_21835; aminopeptidase N: pepN.
- Glutathione <=> Cys-Gly + 5-Oxoproline (R11861, EC 4.3.2.7). Catalysed by glutathione-specific gamma-glutamylcyclotransferase: FXN63_05140.
- Glutathione => Glutathione disulfide. 2 Glutathione + ROOH <=> Glutathione disulfide + H2O + ROH (R12578, EC 1.11.1.27). Catalysed by glutaredoxin/glutathione-dependent peroxiredoxin: FXN63_03690.
- NADP+ => NADPH. Isocitrate + NADP+ <=> 2-Oxoglutarate + CO2 + NADPH + H+ (R00267, EC 1.1.1.42). Catalysed by isocitrate dehydrogenase: FXN63_15845, FXN63_15885.
- NADP+ => NADPH. 6-Phospho-D-gluconate + NADP+ <=> 6-Phospho-2-dehydro-D-gluconate + NADPH + H+ (R02034, EC 1.1.1.43). Catalysed by phosphogluconate 2-dehydrogenase: FXN63_07470.
- NADP+ => NADPH. beta-D-Glucose 6-phosphate + NADP+ <=> D-Glucono-1,5-lactone 6-phosphate + NADPH + H+ (R02736, EC 1.1.1.363, 1.1.1.49). Catalysed by glucose-6-phosphate 1-dehydrogenase: FXN63_20715.
- Putrescine => Spermidine. S-Adenosylmethioninamine + Putrescine <=> 5'-Methylthioadenosine + Spermidine (R01920, EC 2.5.1.16). Catalysed by spermidine synthase: FXN63_04455.
- Cadaverine => Aminopropylcadaverine. S-Adenosylmethioninamine + Cadaverine <=> 5'-Methylthioadenosine + Aminopropylcadaverine (R08359, EC 2.5.1.16). Catalysed by spermidine synthase: FXN63_04455.

## Modules complete in this genome
- Glutathione biosynthesis, glutamate => glutathione (M00118)
